Organism: Brassica napus
Source: MapMan bin assignment (PLAZA 5.0)

Genes assigned to this bin (4):
A06p48170, A10p06900, C04p25060, C06p01470

MapMan bin: RNA processing > messenger ribonucleoparticle (mRNP) export > TREX/THO mRNP trafficking complex > THO subcomplex > component THOC5
Identifier: 16.10.1.1.4
Parent bin: RNA processing > messenger ribonucleoparticle (mRNP) export > TREX/THO mRNP trafficking complex > THO subcomplex
